Pathway: Purine metabolism - Weissella ceti WS74
KEGG pathway wct00230
Organism: Weissella ceti WS74 (Prokaryotes > Bacteria > Bacilli > Weissella)
Genes are placed on KEGG's reference pathway by orthology. The organism may not use every step.
Class: Metabolism > Nucleotide metabolism

[De novo purine biosynthesis, PRPP + glutamine => IMP (module M00048, complete in this genome)]
Step 1: 5-Phospho-alpha-D-ribose 1-diphosphate + L-Glutamine => 5-Phosphoribosylamine. 5-Phosphoribosylamine + Diphosphate + L-Glutamate <=> L-Glutamine + 5-Phospho-alpha-D-ribose 1-diphosphate + H2O (R01072, EC 2.4.2.14). Catalysed by amidophosphoribosyltransferase: WS74_0682.
Step 2: 5-Phosphoribosylamine => 5'-Phosphoribosylglycinamide. ATP + 5-Phosphoribosylamine + Glycine <=> ADP + Orthophosphate + 5'-Phosphoribosylglycinamide (R04144, EC 6.3.4.13). Catalysed by phosphoribosylamine---glycine ligase: WS74_0678.
Step 3: 5'-Phosphoribosylglycinamide => 5'-Phosphoribosyl-N-formylglycinamide. 10-Formyltetrahydrofolate + 5'-Phosphoribosylglycinamide <=> Tetrahydrofolate + 5'-Phosphoribosyl-N-formylglycinamide (R04325, EC 2.1.2.2). Catalysed by phosphoribosylglycinamide formyltransferase 1: WS74_0680.
Step 4: 5'-Phosphoribosyl-N-formylglycinamide => 2-(Formamido)-N1-(5'-phosphoribosyl)acetamidine. ATP + 5'-Phosphoribosyl-N-formylglycinamide + L-Glutamine + H2O <=> ADP + Orthophosphate + 2-(Formamido)-N1-(5'-phosphoribosyl)acetamidine + L-Glutamate (R04463, EC 6.3.5.3). Catalysed by phosphoribosylformylglycinamidine synthase subunit PurS: WS74_0685; phosphoribosylformylglycinamidine synthase subunit PurQ / glutaminase: WS74_0684; phosphoribosylformylglycinamidine synthase subunit PurL: WS74_0683.
Step 5: 2-(Formamido)-N1-(5'-phosphoribosyl)acetamidine => Aminoimidazole ribotide. ATP + 2-(Formamido)-N1-(5'-phosphoribosyl)acetamidine <=> ADP + Orthophosphate + Aminoimidazole ribotide (R04208, EC 6.3.3.1). Catalysed by phosphoribosylformylglycinamidine cyclo-ligase: WS74_0681.
Step 6: Aminoimidazole ribotide => 5-Carboxyamino-1-(5-phospho-D-ribosyl)imidazole. ATP + Aminoimidazole ribotide + HCO3- <=> ADP + Orthophosphate + 5-Carboxyamino-1-(5-phospho-D-ribosyl)imidazole (R07404, EC 6.3.4.18). Catalysed by 5-(carboxyamino)imidazole ribonucleotide synthase: WS74_0687, WS74_0258.
Step 7: 5-Carboxyamino-1-(5-phospho-D-ribosyl)imidazole <=> 1-(5-Phospho-D-ribosyl)-5-amino-4-imidazolecarboxylate (R07405, EC 5.4.99.18). Catalysed by 5-(carboxyamino)imidazole ribonucleotide mutase: WS74_0688.
Step 8: 1-(5-Phospho-D-ribosyl)-5-amino-4-imidazolecarboxylate <=> 1-(5'-Phosphoribosyl)-5-amino-4-(N-succinocarboxamide)-imidazole. ATP + 1-(5-Phospho-D-ribosyl)-5-amino-4-imidazolecarboxylate + L-Aspartate <=> ADP + Orthophosphate + 1-(5'-Phosphoribosyl)-5-amino-4-(N-succinocarboxamide)-imidazole (R04591, EC 6.3.2.6). Catalysed by phosphoribosylaminoimidazole-succinocarboxamide synthase: WS74_0686.
Step 9: 1-(5'-Phosphoribosyl)-5-amino-4-(N-succinocarboxamide)-imidazole <=> 1-(5'-Phosphoribosyl)-5-amino-4-imidazolecarboxamide. 1-(5'-Phosphoribosyl)-5-amino-4-(N-succinocarboxamide)-imidazole <=> Fumarate + 1-(5'-Phosphoribosyl)-5-amino-4-imidazolecarboxamide (R04559, EC 4.3.2.2). Catalysed by adenylosuccinate lyase: WS74_0930.
Step 10: 1-(5'-Phosphoribosyl)-5-amino-4-imidazolecarboxamide => 1-(5'-Phosphoribosyl)-5-formamido-4-imidazolecarboxamide. 10-Formyltetrahydrofolate + 1-(5'-Phosphoribosyl)-5-amino-4-imidazolecarboxamide <=> Tetrahydrofolate + 1-(5'-Phosphoribosyl)-5-formamido-4-imidazolecarboxamide (R04560, EC 2.1.2.3). Catalysed by phosphoribosylaminoimidazolecarboxamide formyltransferase / IMP cyclohydrolase: WS74_0679.
Step 11: 1-(5'-Phosphoribosyl)-5-formamido-4-imidazolecarboxamide <=> IMP. IMP + H2O <=> 1-(5'-Phosphoribosyl)-5-formamido-4-imidazolecarboxamide (R01127, EC 3.5.4.10). Catalysed by phosphoribosylaminoimidazolecarboxamide formyltransferase / IMP cyclohydrolase: WS74_0679.

[Guanine ribonucleotide biosynthesis, IMP => GDP,GTP (module M00050, complete in this genome)]
Step 1: IMP => Xanthosine 5'-phosphate. IMP + NAD+ + H2O <=> Xanthosine 5'-phosphate + NADH + H+ (R01130, EC 1.1.1.205). Catalysed by IMP dehydrogenase: WS74_0396.
Step 2: Xanthosine 5'-phosphate => GMP. ATP + Xanthosine 5'-phosphate + Ammonia <=> AMP + Diphosphate + GMP (R01230, EC 6.3.5.2). Catalysed by GMP synthase (glutamine-hydrolysing): WS74_1322. Alternatively: ATP + Xanthosine 5'-phosphate + L-Glutamine + H2O <=> AMP + Diphosphate + GMP + L-Glutamate (R01231, EC 6.3.5.2). Catalysed by GMP synthase (glutamine-hydrolysing): WS74_1322.
Step 3: GMP <=> GDP. ATP + GMP <=> ADP + GDP (R00332, EC 2.7.4.8). Catalysed by guanylate kinase: WS74_0073, WS74_0965.
Step 4: GDP <=> GTP. ATP + GDP <=> ADP + GTP (R00330, EC 2.7.4.6). Catalysed by nucleoside-diphosphate kinase: WS74_0638.

[Adenine ribonucleotide biosynthesis, IMP => ADP,ATP (module M00049, complete in this genome)]
Step 1: IMP => N6-(1,2-Dicarboxyethyl)-AMP. GTP + IMP + L-Aspartate <=> GDP + Orthophosphate + N6-(1,2-Dicarboxyethyl)-AMP (R01135, EC 6.3.4.4). Catalysed by adenylosuccinate synthase: WS74_0115.
Step 2: N6-(1,2-Dicarboxyethyl)-AMP => AMP. N6-(1,2-Dicarboxyethyl)-AMP <=> Fumarate + AMP (R01083, EC 4.3.2.2). Catalysed by adenylosuccinate lyase: WS74_0930.
Step 3: AMP <=> ADP. ATP + AMP <=> 2 ADP (R00127, EC 2.7.4.3). Catalysed by adenylate kinase: WS74_1144.
Step 4: ADP <=> ATP. ATP + NDP <=> ADP + Nucleoside triphosphate (R00331, EC 2.7.4.6). Catalysed by nucleoside-diphosphate kinase: WS74_0638.

[Deoxyribonucleotide biosynthesis, ADP/GDP/CDP/UDP => dATP/dGTP/dCTP/dUTP (module M00053, complete in this genome)]
Step 1: ADP => dADP. dADP + Thioredoxin disulfide + H2O <=> Thioredoxin + ADP (R02017, EC 1.17.4.1). Catalysed by ribonucleoside-diphosphate reductase alpha chain: WS74_0270; ribonucleoside-diphosphate reductase beta chain: WS74_0271.
Step 2: dADP <=> dATP. ATP + dADP <=> ADP + dATP (R01137, EC 2.7.4.6). Catalysed by nucleoside-diphosphate kinase: WS74_0638.
Step 3: New starting compound: GDP => dGDP. dGDP + Thioredoxin disulfide + H2O <=> GDP + Thioredoxin (R02019, EC 1.17.4.1). Catalysed by ribonucleoside-diphosphate reductase alpha chain: WS74_0270; ribonucleoside-diphosphate reductase beta chain: WS74_0271.
Step 4: dGDP <=> dGTP. ATP + dGDP <=> ADP + dGTP (R01857, EC 2.7.4.6). Catalysed by nucleoside-diphosphate kinase: WS74_0638.
Step 5: New starting compound: CDP => dCDP. dCDP + Thioredoxin disulfide + H2O <=> Thioredoxin + CDP (R02024, EC 1.17.4.1). Catalysed by ribonucleoside-diphosphate reductase alpha chain: WS74_0270; ribonucleoside-diphosphate reductase beta chain: WS74_0271.
Step 6: dCDP => dCTP. ATP + dCDP <=> ADP + dCTP (R02326, EC 2.7.4.6). Catalysed by nucleoside-diphosphate kinase: WS74_0638.
Step 7: New starting compound: UDP => dUDP. dUDP + Thioredoxin disulfide + H2O <=> Thioredoxin + UDP (R02018, EC 1.17.4.1). Catalysed by ribonucleoside-diphosphate reductase alpha chain: WS74_0270; ribonucleoside-diphosphate reductase beta chain: WS74_0271.
Step 8: dUDP => dUTP. ATP + dUDP <=> ADP + dUTP (R02331, EC 2.7.4.6). Catalysed by nucleoside-diphosphate kinase: WS74_0638.

[Guanine ribonucleotide degradation, GMP => Urate (module M00959, partly present)]
Step 1: GMP => Guanosine. GMP + H2O <=> Guanosine + Orthophosphate (R01227, EC 3.1.3.5). Catalysed by 5'-nucleotidase: WS74_0378.
Step 2: Guanosine <=> Guanine. Guanosine + Orthophosphate <=> Guanine + alpha-D-Ribose 1-phosphate (R02147, EC 2.4.2.1). Catalysed by purine-nucleoside phosphorylase: WS74_1035.
Step 3: Guanine => Xanthine. Reaction R01676. No gene is listed for this step.
Step 4: Xanthine => Urate. Reaction R02103 or R02107. No gene is listed for this step.

[Further reactions]
  IMP => Inosine. IMP + H2O <=> Inosine + Orthophosphate (R01126, EC 3.1.3.5). Catalysed by 5'-nucleotidase: WS74_0378.
  AMP => Adenosine. AMP + H2O <=> Adenosine + Orthophosphate (R00183, EC 3.1.3.5). Catalysed by 5'-nucleotidase: WS74_0378.
  Inosine <=> Hypoxanthine. Inosine + Orthophosphate <=> Hypoxanthine + alpha-D-Ribose 1-phosphate (R01863, EC 2.4.2.1). Catalysed by purine-nucleoside phosphorylase: WS74_1035.
  D-Ribose 5-phosphate => 5-Phospho-alpha-D-ribose 1-diphosphate. ATP + D-Ribose 5-phosphate <=> AMP + 5-Phospho-alpha-D-ribose 1-diphosphate (R01049, EC 2.7.6.1). Catalysed by ribose-phosphate pyrophosphokinase: WS74_0045, WS74_0889.
  1-(5'-Phosphoribosyl)-5-amino-4-imidazolecarboxamide <=> 5-Amino-4-imidazolecarboxyamide. 1-(5'-Phosphoribosyl)-5-amino-4-imidazolecarboxamide + Diphosphate <=> 5-Amino-4-imidazolecarboxyamide + 5-Phospho-alpha-D-ribose 1-diphosphate (R04378, EC 2.4.2.7). Catalysed by adenine phosphoribosyltransferase: WS74_0767.
  Adenine => Hypoxanthine. Adenine + H2O <=> Hypoxanthine + Ammonia (R01244, EC 3.5.4.2). Catalysed by adenine deaminase: WS74_0583.
  Hypoxanthine => IMP. IMP + Diphosphate <=> Hypoxanthine + 5-Phospho-alpha-D-ribose 1-diphosphate (R01132, EC 2.4.2.8). Catalysed by hypoxanthine phosphoribosyltransferase: WS74_0116, WS74_0244.
  Adenine <=> Deoxyadenosine. Deoxyadenosine + Orthophosphate <=> Adenine + 2-Deoxy-D-ribose 1-phosphate (R02557, EC 2.4.2.1). Catalysed by purine-nucleoside phosphorylase: WS74_1035.
  dAMP <=> dADP. ATP + dAMP <=> ADP + dADP (R01547, EC 2.7.4.3). Catalysed by adenylate kinase: WS74_1144.
  dAMP <=> Deoxyadenosine. dAMP + H2O <=> Deoxyadenosine + Orthophosphate (R02088, EC 3.1.3.5). Catalysed by 5'-nucleotidase: WS74_0378.
  Deoxyinosine <=> Hypoxanthine. Deoxyinosine + Orthophosphate <=> Hypoxanthine + 2-Deoxy-D-ribose 1-phosphate (R02748, EC 2.4.2.1). Catalysed by purine-nucleoside phosphorylase: WS74_1035.
  AMP <=> Adenine. AMP + Diphosphate <=> Adenine + 5-Phospho-alpha-D-ribose 1-diphosphate (R00190, EC 2.4.2.7). Catalysed by adenine phosphoribosyltransferase: WS74_0767.
  Adenosine <=> Adenine. Adenosine + Orthophosphate <=> Adenine + alpha-D-Ribose 1-phosphate (R01561, EC 2.4.2.1). Catalysed by purine-nucleoside phosphorylase: WS74_1035.
  Xanthine => Xanthosine 5'-phosphate. Xanthosine 5'-phosphate + Diphosphate <=> Xanthine + 5-Phospho-alpha-D-ribose 1-diphosphate (R02142, EC 2.4.2.22, 2.4.2.8). Catalysed by hypoxanthine phosphoribosyltransferase: WS74_0116, WS74_0244; xanthine phosphoribosyltransferase: WS74_0019.
  Xanthosine 5'-phosphate => Xanthosine. Xanthosine 5'-phosphate + H2O <=> Xanthosine + Orthophosphate (R02719, EC 3.1.3.5). Catalysed by 5'-nucleotidase: WS74_0378.
  Xanthosine <=> Xanthine. Xanthosine + Orthophosphate <=> Xanthine + alpha-D-Ribose 1-phosphate (R02297, EC 2.4.2.1). Catalysed by purine-nucleoside phosphorylase: WS74_1035.
  Carbamoyl phosphate => HCO3- + Ammonia. ATP + Ammonia + HCO3- <=> ADP + Carbamoyl phosphate + H2O (R00150, EC 2.7.2.2). Catalysed by carbamate kinase: WS74_1237.
  GMP => IMP. IMP + Ammonia + NADP+ <=> GMP + NADPH + H+ (R01134, EC 1.7.1.7). Catalysed by GMP reductase: WS74_0141.
  Guanine => GMP. GMP + Diphosphate <=> Guanine + 5-Phospho-alpha-D-ribose 1-diphosphate (R01229, EC 2.4.2.22, 2.4.2.8). Catalysed by hypoxanthine phosphoribosyltransferase: WS74_0116, WS74_0244; xanthine phosphoribosyltransferase: WS74_0019.
  dGTP => dGMP. dGTP + H2O <=> dGMP + Diphosphate (R01855, EC 3.6.1.-). Catalysed by XTP/dITP diphosphohydrolase: WS74_0427, WS74_0878.
  dGMP <=> Deoxyguanosine. dGMP + H2O <=> Deoxyguanosine + Orthophosphate (R01968, EC 3.1.3.5). Catalysed by 5'-nucleotidase: WS74_0378.
  dGMP <=> dGDP. ATP + dGMP <=> ADP + dGDP (R02090, EC 2.7.4.8). Catalysed by guanylate kinase: WS74_0073, WS74_0965.
  N6-Succino-2-amino-2'-deoxyadenylate => dZMP. N6-Succino-2-amino-2'-deoxyadenylate <=> dZMP + Fumarate (R12851, EC 4.3.2.2). Catalysed by adenylosuccinate lyase: WS74_0930.
  dZMP => dZDP. dZMP + ATP <=> dZDP + ADP (R12852, EC 2.7.4.8). Catalysed by guanylate kinase: WS74_0073, WS74_0965.
  dZDP => dZTP. dZDP + ATP <=> dZTP + ADP (R12853, EC 2.7.4.6). Catalysed by nucleoside-diphosphate kinase: WS74_0638.
  Deoxyguanosine <=> Guanine. Deoxyguanosine + Orthophosphate <=> Guanine + 2-Deoxy-D-ribose 1-phosphate (R01969, EC 2.4.2.1). Catalysed by purine-nucleoside phosphorylase: WS74_1035.
  GTP => Guanosine 3'-diphosphate 5'-triphosphate. ATP + GTP <=> AMP + Guanosine 3'-diphosphate 5'-triphosphate (R00429, EC 2.7.6.5). Catalysed by GTP diphosphokinase / guanosine-3',5'-bis(diphosphate) 3'-diphosphatase: WS74_0744; GTP pyrophosphokinase: WS74_0429.
  Guanosine 3'-diphosphate 5'-triphosphate <=> Guanosine 3',5'-bis(diphosphate). Guanosine 3'-diphosphate 5'-triphosphate + H2O <=> Guanosine 3',5'-bis(diphosphate) + Orthophosphate (R03409, EC 3.6.1.11, 3.6.1.40). Catalysed by exopolyphosphatase / guanosine-5'-triphosphate,3'-diphosphate pyrophosphatase: WS74_0068.
  Guanosine 3',5'-bis(diphosphate) <=> GDP. Guanosine 3',5'-bis(diphosphate) + H2O <=> GDP + Diphosphate (R00336, EC 3.1.7.2). Catalysed by GTP diphosphokinase / guanosine-3',5'-bis(diphosphate) 3'-diphosphatase: WS74_0744.
  IDP <=> ITP. ATP + IDP <=> ADP + ITP (R00722, EC 2.7.4.6). Catalysed by nucleoside-diphosphate kinase: WS74_0638.
  ITP => IMP. ITP + H2O <=> IMP + Diphosphate (R00720, EC 3.6.1.66). Catalysed by XTP/dITP diphosphohydrolase: WS74_0427, WS74_0878.
  ADP-ribose => D-Ribose 5-phosphate. ADP-ribose + H2O <=> AMP + D-Ribose 5-phosphate (R01054, EC 3.6.1.13, 3.6.1.-). Catalysed by ADP-ribose diphosphatase: WS74_0263.
  alpha-D-Ribose 1-phosphate <=> D-Ribose 5-phosphate (R01057, EC 5.4.2.2, 5.4.2.7). Catalysed by phosphoglucomutase: WS74_0928; phosphopentomutase: WS74_1036.
  XTP => Xanthosine 5'-phosphate. XTP + H2O <=> Xanthosine 5'-phosphate + Diphosphate (R02720, EC 3.6.1.66). Catalysed by XTP/dITP diphosphohydrolase: WS74_0427, WS74_0878.
  dIDP <=> dITP. ATP + dIDP <=> ADP + dITP (R03530, EC 2.7.4.6). Catalysed by nucleoside-diphosphate kinase: WS74_0638.
  dITP => 2'-Deoxyinosine 5'-phosphate. dITP + H2O <=> 2'-Deoxyinosine 5'-phosphate + Diphosphate (R03531, EC 3.6.1.66). Catalysed by XTP/dITP diphosphohydrolase: WS74_0427, WS74_0878.
  2',3'-Cyclic AMP => 3'-AMP. 2',3'-Cyclic AMP + H2O <=> 3'-AMP (R03537, EC 3.1.4.16). Catalysed by 2',3'-cyclic-nucleotide 2'-phosphodiesterase / 3'-nucleotidase: WS74_0946.
  3'-AMP => Adenosine. 3'-AMP + H2O <=> Adenosine + Orthophosphate (R01562, EC 3.1.3.6). Catalysed by 2',3'-cyclic-nucleotide 2'-phosphodiesterase / 3'-nucleotidase: WS74_0946.
  2',3'-Cyclic GMP => Guanosine 3'-phosphate. 2',3'-Cyclic GMP + H2O <=> Guanosine 3'-phosphate (R05135, EC 3.1.4.16). Catalysed by 2',3'-cyclic-nucleotide 2'-phosphodiesterase / 3'-nucleotidase: WS74_0946.
  Guanosine 3'-phosphate => Guanosine. Guanosine 3'-phosphate + H2O <=> Guanosine + Orthophosphate (R02148, EC 3.1.3.6). Catalysed by 2',3'-cyclic-nucleotide 2'-phosphodiesterase / 3'-nucleotidase: WS74_0946.

[Modules complete in this genome]
  De novo purine biosynthesis, PRPP + glutamine => IMP (M00048)
  Adenine ribonucleotide biosynthesis, IMP => ADP,ATP (M00049)
  Guanine ribonucleotide biosynthesis, IMP => GDP,GTP (M00050)
  Deoxyribonucleotide biosynthesis, ADP/GDP/CDP/UDP => dATP/dGTP/dCTP/dUTP (M00053)
  PRPP biosynthesis, ribose-5P => PRPP (M00005)
